MapMan bin: Protein biosynthesis > translation initiation > mRNA loading > mRNA unwinding factor (eIF4A)
Species: Eucalyptus grandis
Database: MapMan bin assignment (PLAZA 5.0)
Identifier: 17.4.2.1
Parent bin: Protein biosynthesis > translation initiation > mRNA loading

Genes assigned to this bin (3):
- LOC104423007 (eukaryotic initiation factor 4A-2)
- Eucgr.C03418
- LOC104449995 (eukaryotic initiation factor 4A-14)
